AGORA2 Lactobacillus rodentium DSM 24759: CoA synthesis
Organism: Lactobacillus rodentium DSM 24759
6 reactions and 4 genes.
Reactions are grouped by the subsystem they have in other AGORA2 strains.

1. acyl-carrier protein synthase (ACPS1), EC 2.7.8.7
   apoprotein + CoA -> acyl carrier protein + H+ + adenosine 3,5-bismonophosphate(4-)  (cytoplasm)
   Genes: Lactobacillus_rodentium_DSM_24759__.RAST.CDS.93

2. Pantothenate Kinase (PNTK), EC 2.7.1.33
   ATP + (R)-Pantothenate -> D-4-Phosphopantothenate + ADP + H+  (cytoplasm)
   Genes: Lactobacillus_rodentium_DSM_24759__.RAST.CDS.59

3. Phosphopantothenate-Cysteine Ligase (PPNCL3), EC 6.3.2.-, 6.3.2.5
   D-4-Phosphopantothenate + ATP + L-cysteine -> N-((R)-4-Phosphopantothenoyl)-L-cysteine + AMP + H+ + Diphosphate  (cytoplasm)

4. Phosphopantothenoylcysteine Decarboxylase (PPCDC), EC 4.1.1.36
   N-((R)-4-Phosphopantothenoyl)-L-cysteine + H+ -> CO2 + Pantetheine 4-phosphate  (cytoplasm)

5. Phosphopantetheine Adenylyltransferase (Ec 2.7.7.3) (PTPAT)
   ATP + H+ + Pantetheine 4-phosphate -> Dephospho-CoA + Diphosphate  (cytoplasm)
   Genes: Lactobacillus_rodentium_DSM_24759__.RAST.CDS.611

6. Dephospho Coenzyme A Kinase (DPCOAK), EC 2.7.1.24
   ATP + Dephospho-CoA -> ADP + CoA + H+  (cytoplasm)
   Genes: Lactobacillus_rodentium_DSM_24759__.RAST.CDS.432